Riboflavin biosynthesis in Dialister micraerophilus DSM 19965

Class: Cofactor biosynthesis. Proteins placed by automatic annotation (unreviewed entries).

Sub-pathway: 2-hydroxy-3-oxobutyl phosphate from D-ribulose 5-phosphate
Step 1 of 1: 3,4-dihydroxy-2-butanone-4-phosphate synthase (EC 4.1.99.12); GTP cyclohydrolase II (EC 3.5.4.25). Genes: ribAB (HMPREF9083_1157, F2BY89)
  D-ribulose 5-phosphate = (2S)-2-hydroxy-3-oxobutyl phosphate + formate + H(+) [RHEA:18457]
  GTP + 4 H2O = 2,5-diamino-6-hydroxy-4-(5-phosphoribosylamino)-pyrimidine + formate + 2 phosphate + 3 H(+) [RHEA:23704]

Sub-pathway: 5-amino-6-(D-ribitylamino)uracil from GTP
Step 2 of 4: diaminohydroxyphosphoribosylaminopyrimidine deaminase (EC 3.5.4.26); 5-amino-6-(5-phosphoribosylamino)uracil reductase (EC 1.1.1.193). Genes: ribD (HMPREF9083_1155, F2BY87)
  2,5-diamino-6-hydroxy-4-(5-phosphoribosylamino)-pyrimidine + H2O + H(+) = 5-amino-6-(5-phospho-D-ribosylamino)uracil + NH4(+) [RHEA:21868]
  5-amino-6-(5-phospho-D-ribitylamino)uracil + NADP(+) = 5-amino-6-(5-phospho-D-ribosylamino)uracil + NADPH + H(+) [RHEA:17845]

Sub-pathway: riboflavin from 2-hydroxy-3-oxobutyl phosphate and 5-amino-6-(D-ribitylamino)uracil
Step 1 of 2: 6,7-dimethyl-8-ribityllumazine synthase (EC 2.5.1.78). Genes: ribH (HMPREF9083_1158, F2BY90)
  (2S)-2-hydroxy-3-oxobutyl phosphate + 5-amino-6-(D-ribitylamino)uracil = 6,7-dimethyl-8-(1-D-ribityl)lumazine + phosphate + 2 H2O + H(+) [RHEA:26152]
